# evm.TU.supercontig_18.16 targets

Organism: Carica papaya
Source: PlantRegMap
Method: promoter motif matches that lie in conserved elements or pass the FunTFBS conservation filter

Targets with a functional binding site (FunTFBS) (4):
evm.TU.supercontig_13.107 evm.TU.supercontig_13.86 evm.TU.supercontig_2.290 evm.TU.supercontig_37.126

Targets with a motif in a conserved element (49):
evm.TU.supercontig_146.12, evm.TU.supercontig_103.105, evm.TU.supercontig_9.225, evm.TU.supercontig_6.241, evm.TU.supercontig_92.120, evm.TU.supercontig_37.100, evm.TU.supercontig_351.6, evm.TU.supercontig_127.38, evm.TU.supercontig_73.10, evm.TU.supercontig_50.85, evm.TU.supercontig_113.65, evm.TU.supercontig_144.6, evm.TU.supercontig_33.76, evm.TU.supercontig_158.1, evm.TU.supercontig_50.116, evm.TU.supercontig_66.51, gevm.TU.contig_28291.1, evm.TU.supercontig_70.86, evm.TU.supercontig_153.15, evm.TU.supercontig_17.186, evm.TU.supercontig_74.80, evm.TU.supercontig_10.231, evm.TU.supercontig_107.109, evm.TU.supercontig_111.27, evm.TU.supercontig_106.21,
evm.TU.supercontig_390.3, evm.TU.supercontig_12.238, evm.TU.supercontig_179.19, evm.TU.supercontig_64.90, evm.TU.supercontig_26.97, evm.TU.supercontig_65.118, evm.TU.supercontig_5.281, evm.TU.supercontig_37.71, evm.TU.supercontig_74.64, evm.TU.supercontig_2.221, evm.TU.supercontig_337.6, evm.TU.supercontig_26.137, evm.TU.supercontig_96.40, evm.TU.supercontig_6.200, evm.TU.supercontig_9.295, evm.TU.supercontig_6.67, evm.TU.supercontig_1052.1, evm.TU.supercontig_83.77, evm.TU.supercontig_37.211, evm.TU.supercontig_258.2, evm.TU.supercontig_7.12, evm.TU.supercontig_9.125, evm.TU.supercontig_44.65, evm.TU.supercontig_200.28
